Terpenoid backbone biosynthesis - Aminirod propionatiphilus
KEGG pathway aprp00900
Organism: Aminirod propionatiphilus (Prokaryotes > Bacteria > Synergistota > Aminirod)
Genes are placed on KEGG's reference pathway by orthology. The organism may not use every step.
Class: Metabolism > Metabolism of terpenoids and polyketides

[C5 isoprenoid biosynthesis, non-mevalonate pathway (module M00096, partly present)]
Step 1: D-Glyceraldehyde 3-phosphate + Pyruvate <=> 1-Deoxy-D-xylulose 5-phosphate. Pyruvate + D-Glyceraldehyde 3-phosphate <=> 1-Deoxy-D-xylulose 5-phosphate + CO2 (R05636, EC 2.2.1.7). Catalysed by 1-deoxy-D-xylulose-5-phosphate synthase: dxs (KIH16_06705).
Step 2: 1-Deoxy-D-xylulose 5-phosphate => 2-C-Methyl-D-erythritol 4-phosphate. 2-C-Methyl-D-erythritol 4-phosphate + NADP+ <=> 1-Deoxy-D-xylulose 5-phosphate + NADPH + H+ (R05688, EC 1.1.1.267). Catalysed by 1-deoxy-D-xylulose-5-phosphate reductoisomerase: dxr (KIH16_06835).
Step 3: 2-C-Methyl-D-erythritol 4-phosphate => 4-(Cytidine 5'-diphospho)-2-C-methyl-D-erythritol. 2-C-Methyl-D-erythritol 4-phosphate + CTP <=> 4-(Cytidine 5'-diphospho)-2-C-methyl-D-erythritol + Diphosphate (R05633, EC 2.7.7.60). Catalysed by 2-C-methyl-D-erythritol 4-phosphate cytidylyltransferase / 2-C-methyl-D-erythritol 2,4-cyclodiphosphate synthase: ispF (KIH16_07120).
Step 4: 4-(Cytidine 5'-diphospho)-2-C-methyl-D-erythritol => 2-Phospho-4-(cytidine 5'-diphospho)-2-C-methyl-D-erythritol. 4-(Cytidine 5'-diphospho)-2-C-methyl-D-erythritol + ATP <=> 2-Phospho-4-(cytidine 5'-diphospho)-2-C-methyl-D-erythritol + ADP (R05634, EC 2.7.1.148). Catalysed by 4-diphosphocytidyl-2-C-methyl-D-erythritol kinase: KIH16_05925.
Step 5: 2-Phospho-4-(cytidine 5'-diphospho)-2-C-methyl-D-erythritol => 2-C-Methyl-D-erythritol 2,4-cyclodiphosphate. 2-Phospho-4-(cytidine 5'-diphospho)-2-C-methyl-D-erythritol <=> 2-C-Methyl-D-erythritol 2,4-cyclodiphosphate + CMP (R05637, EC 4.6.1.12). Catalysed by 2-C-methyl-D-erythritol 4-phosphate cytidylyltransferase / 2-C-methyl-D-erythritol 2,4-cyclodiphosphate synthase: ispF.
Step 6: 2-C-Methyl-D-erythritol 2,4-cyclodiphosphate => 1-Hydroxy-2-methyl-2-butenyl 4-diphosphate. 2-C-Methyl-D-erythritol 2,4-cyclodiphosphate + 2 Reduced ferredoxin <=> 1-Hydroxy-2-methyl-2-butenyl 4-diphosphate + H2O + 2 Oxidized ferredoxin (R08689, EC 1.17.7.1). Catalysed by (E)-4-hydroxy-3-methylbut-2-enyl-diphosphate synthase: ispG (KIH16_06825). Alternatively: 1-Hydroxy-2-methyl-2-butenyl 4-diphosphate + H2O + Oxidized flavodoxin <=> 2-C-Methyl-D-erythritol 2,4-cyclodiphosphate + Reduced flavodoxin (R10859, EC 1.17.7.3). Catalysed by (E)-4-hydroxy-3-methylbut-2-enyl-diphosphate synthase: ispG.
Step 7: 1-Hydroxy-2-methyl-2-butenyl 4-diphosphate => Isopentenyl diphosphate. 1-Hydroxy-2-methyl-2-butenyl 4-diphosphate + 2 Reduced ferredoxin + 2 H+ <=> Isopentenyl diphosphate + 2 Oxidized ferredoxin + H2O (R05884, EC 1.17.7.4). Catalysed by 4-hydroxy-3-methylbut-2-en-1-yl diphosphate reductase: ispH (KIH16_07310).
Step 8: Isopentenyl diphosphate <=> Dimethylallyl diphosphate. Reaction R01123. No gene is listed for this step.

[C10-C20 isoprenoid biosynthesis, bacteria (module M00364, partly present)]
Step 1: Dimethylallyl diphosphate + Isopentenyl diphosphate => Geranyl diphosphate. Dimethylallyl diphosphate + Isopentenyl diphosphate <=> Diphosphate + Geranyl diphosphate (R01658, EC 2.5.1.1). Catalysed by geranylgeranyl diphosphate synthase, type II: KIH16_06710.
Step 2: Geranyl diphosphate + Isopentenyl diphosphate => trans,trans-Farnesyl diphosphate. Geranyl diphosphate + Isopentenyl diphosphate <=> Diphosphate + trans,trans-Farnesyl diphosphate (R02003, EC 2.5.1.10). Catalysed by geranylgeranyl diphosphate synthase, type II: KIH16_06710.
Step 3: trans,trans-Farnesyl diphosphate + Isopentenyl diphosphate => Geranylgeranyl diphosphate. trans,trans-Farnesyl diphosphate + Isopentenyl diphosphate <=> Diphosphate + Geranylgeranyl diphosphate (R02061, EC 2.5.1.29). Catalysed by geranylgeranyl diphosphate synthase, type II: KIH16_06710.

[Further reactions]
* Acetyl-CoA <=> Acetoacetyl-CoA. 2 Acetyl-CoA <=> CoA + Acetoacetyl-CoA (R00238, EC 2.3.1.9). Catalysed by acetyl-CoA C-acetyltransferase: KIH16_08290.
* 1-Hydroxy-2-methyl-2-butenyl 4-diphosphate => Dimethylallyl diphosphate. Dimethylallyl diphosphate + 2 Oxidized ferredoxin + H2O <=> 1-Hydroxy-2-methyl-2-butenyl 4-diphosphate + 2 Reduced ferredoxin + 2 H+ (R08210, EC 1.17.7.4). Catalysed by 4-hydroxy-3-methylbut-2-en-1-yl diphosphate reductase: ispH.
* trans,trans-Farnesyl diphosphate => di-trans,poly-cis-Undecaprenyl diphosphate. trans,trans-Farnesyl diphosphate + 8 Isopentenyl diphosphate <=> di-trans,poly-cis-Undecaprenyl diphosphate + 8 Diphosphate (R06447, EC 2.5.1.31). Catalysed by undecaprenyl diphosphate synthase: uppS (KIH16_06845).
